RTN3
Organism: Pan troglodytes

Receptors in cell-cell communication lists:
- RTN4R: listed by ConnectomeDB2025; inferred from the human pair; PMID 17189258